# Glycerophospholipid metabolism - Aeromicrobium duanguangcaii
KEGG pathway adb00564
Organism: Aeromicrobium duanguangcaii (Prokaryotes > Bacteria > Actinomycetota > Aeromicrobium)
Projected from a reference pathway through KEGG orthologs, so not all of it need apply to this organism.
Only part of this genome's gene assignments is listed here.
Class: Metabolism > Lipid metabolism

## Reactions
* sn-Glycero-3-phosphocholine => sn-Glycerol 3-phosphate + Choline. sn-Glycero-3-phosphocholine + H2O <=> Choline + sn-Glycerol 3-phosphate (R01030, EC 3.1.4.46). Catalysed by glycerophosphoryl diester phosphodiesterase: NP095_08230.
* sn-Glycero-3-phosphoethanolamine => Ethanolamine + sn-Glycerol 3-phosphate. sn-Glycero-3-phosphoethanolamine + H2O <=> Ethanolamine + sn-Glycerol 3-phosphate (R01470, EC 3.1.4.46). Catalysed by glycerophosphoryl diester phosphodiesterase: NP095_08230.
